One subsystem of 1380685.3 (emmamglass/ProbioticsAndWomensHealth), a genome-scale metabolic model of Kroppenstedtia pulmonis: 31 reactions and 42 genes.
The model file names no subsystems; reactions are grouped by the subsystem or pathway that their identifiers have in BiGG, VMH, KEGG or MetaCyc, so a group may be only a fragment of its pathway.
Identifiers like kpul:GXN76_05360 are KEGG genes, often of other species, which seem to stand in for this genome's matching genes.

- (2R)-3-Sulfolactate + NAD <=> 3-Sulfopyruvate + NADH + H+ in the cytosol. (R)-2-hydroxyacid:NAD+ oxidoreductase (EC 1.1.1.272, 1.1.1.337), encoded by kpul:GXN76_05360.
- L-Cysteate + 2-Oxoglutarate <=> L-Glutamate + 3-Sulfopyruvate in the cytosol. L-Cysteate:2-oxoglutarate aminotransferase (EC 2.6.1.1), encoded by kpul:GXN76_07770.
- 4-methylthio 2-oxobutyrate + L-Glutamate <=> 2-Oxoglutarate + L-Methionine in the cytosol. 2-keto-4-methylthiobutyrate transamination (EC 2.6.1.5, 2.6.1.57), encoded by mdv:C5Q96_00430.
- 2-Oxoglutarate + 3-Sulfinoalanine <=> 3-Sulfinopyruvate + L-Glutamate in the cytosol. 3-Sulfino-L-Alanine:2-Oxoglutarate Aminotransferase (EC 2.6.1.1), encoded by kpul:GXN76_07770.
- Mercaptopyruvate + L-Glutamate <=> 2-Oxoglutarate + L-Cysteine in the cytosol. CGT (EC 2.6.1.1, 2.6.1.3), encoded by kpul:GXN76_07770.
- O2 + L-Cysteine <=> 3-Sulfinoalanine + H+ in the cytosol. Cysteine Dioxygenase (EC 1.13.11.20), encoded by kpul:GXN76_03280.
- L-Cysteine + O-Acetyl-L-homoserine => Acetate + H+ + Cystathionine in the cytosol. O-Acetyl-L-Homoserine Succinate-Lyase (Adding Cysteine) (EC 2.5.1.48), encoded by kpul:GXN76_11215 or kpul:GXN76_11635.
- L-Cysteine + O-Succinyl-L-homoserine => (2R)-2-azaniumyl-4-{[(2R)-2-azaniumyl-2-carboxylatoethyl]sulfanyl}butanoate + Succinate + H+ in the cytosol. O-Succinylhomoserine (Thiol)-Lyase (EC 2.5.1.48, 4.2.99.9), encoded by kpul:GXN76_11215 or kpul:GXN76_11635.
- H2O + (2R)-2-azaniumyl-4-{[(2R)-2-azaniumyl-2-carboxylatoethyl]sulfanyl}butanoate => NH3 + Pyruvate + Homocysteine in the cytosol. Beta-cystathionase (EC 4.4.1.8), encoded by fpe:Ferpe_0257 or kpul:GXN76_11210.
- L-Cystine + H2O <=> Thiocysteine + NH3 + Pyruvate in the cytosol. L-Cystine L-Cysteine-Lyase (Deaminating) (EC 4.4.1.1, 4.4.1.8), encoded by kpul:GXN76_04270 or fpe:Ferpe_0257 or kpul:GXN76_11210.
- Sulfite + Mercaptopyruvate <=> Pyruvate + H2S2O3 in the cytosol. 3-Mercaptopyruvate:cyanide sulfurtransferase (EC 2.8.1.2), encoded by hwa:HQ_2288A or kpul:GXN76_03690.
- H2O + S-Adenosyl-homocysteine <=> Homocysteine + Adenosine in the cytosol. ADENOSYLHOMOCYSTEINASE-RXN (EC 3.3.1.1), encoded by kpul:GXN76_10025.
- Homocysteine + 5-Methyltetrahydrofolate <=> L-Methionine + Tetrahydrofolate in the cytosol. 5-Methyltetrahydrofolate:L-homocysteine S-methyltransferase (EC 2.1.1.13), encoded by kpul:GXN76_01850 or daa:AKL17_2636.
- L-Methionine + H2O => 2-Oxobutyrate + MTTL + NH3 in the cytosol. L-Methionine methanethiol-lyase (deaminating) (EC 4.4.1.11), encoded by pfl:PFL_3514.
- H2O + L-Methionine + trdox <=> L-Methionine S-oxide + trdrd in the cytosol. L-methionine:oxidized-thioredoxin S-oxidoreductase (EC 1.8.4.13, 1.8.4.14), encoded by rue:DT065_08025 or kpul:GXN76_12520 or kpul:GXN76_10255.
- H2O + ATP + L-Methionine => Phosphate + PPi + S-Adenosyl-L-methionine + H+ in the cytosol. Methionine Adenosyltransferase (EC 2.5.1.6), encoded by kpul:GXN76_15265.
- DNA cytosine + S-Adenosyl-L-methionine <=> DNA 5-methylcytosine + S-Adenosyl-homocysteine + H+ in the cytosol. DNA (cytosine-5-)-methyltransferase (EC 2.1.1.37), encoded by ank:AnaeK_3948 or kpul:GXN76_01690 or ere:EUBREC_0628.
- S-Adenosyl-homocysteine + H2O <=> S-Ribosylhomocysteine + Adenine in the cytosol. S-Adenosyl-L-homocysteine homocysteinylribohydrolase (EC 3.2.2.9), encoded by bagr:BA6348_10110 or kpul:GXN76_12615.
- 5-Methylthioadenosine + H2O <=> 5-Methylthio-D-ribose + Adenine in the cytosol. 5'-methylthioadenosine nucleosidase (EC 3.2.2.16, 3.2.2.9), encoded by bagr:BA6348_10110 or kpul:GXN76_12615.
- methylthioribose-1-phosphate + Adenine => Phosphate + 5-Methylthioadenosine in the cytosol. S-Methyl-5'-Thioadenosine:Phosphate S-Methyl-5-Thio-Alpha-D-Ribosyl-Transferase (EC 2.4.2.28), encoded by thep:DYI95_005460 or thef:E1B22_09150.
- S-Adenosylmethioninamine + Putrescine <=> H+ + 5-Methylthioadenosine + Spermidine in the cytosol. Putrescine Aminopropyltransferase (EC 2.5.1.16), encoded by ccai:NAS2_1293 or kpul:GXN76_12845 or kpul:GXN76_15835.
- Spermine + H+ + 5-Methylthioadenosine <=> Spermidine + S-Adenosylmethioninamine in the cytosol. S-Adenosylmethioninamine:Spermidine 3-Aminopropyltransferase (EC 2.5.1.16, 2.5.1.22), encoded by ccai:NAS2_1293 or kpul:GXN76_12845 or kpul:GXN76_15835.
- S-Adenosyl-L-methionine + H+ => CO2 + S-Adenosylmethioninamine in the cytosol. Adenosylmethionine Decarboxylase (EC 4.1.1.50), encoded by kpul:GXN76_01930.
- H2O + L-Cysteine => NH3 + Pyruvate + H+ + H2S in the cytosol. L-Cysteine Hydrogen-Sulfide-Lyase (Deaminating; Pyruvate-Forming) (EC 4.1.99.1, 4.4.1.1, 4.4.1.28), encoded by kpul:GXN76_04270 or fpe:Ferpe_0257 or kpul:GXN76_11210.
- H2S + O-Acetyl-L-serine => Acetate + L-Cysteine in the cytosol. Cysteine Synthase (EC 2.5.1.47, 2.5.1.65), encoded by cbut:ATN24_11125 or nfa:PNF1_240 or kpul:GXN76_10105 or kpul:GXN76_00715 or pfla:Pflav_073950 or toc:Toce_0711.
- H2S + O-Acetyl-L-homoserine => Acetate + Homocysteine in the cytosol. O-Acetyl-L-Homoserine:Hydrogen Sulfide S-(3-Amino-3-Carboxypropyl)Transferase (EC 2.5.1.49, 4.2.99.10), encoded by kpul:GXN76_11220.
- Succinyl-CoA + L-Homoserine => O-Succinyl-L-homoserine + CoA in the cytosol. Homoserine O-Succinyltransferase (EC 2.3.1.46), encoded by kpul:GXN76_05830 or mez:Mtc_1597.
- H2O + O-Succinyl-L-homoserine => NH3 + Succinate + H+ + 2-Oxobutyrate in the cytosol. METBALT-RXN (EC 2.5.1.48, 4.3.1.-), encoded by kpul:GXN76_11215 or kpul:GXN76_11635.
- Acetyl-CoA + L-Homoserine => O-Acetyl-L-homoserine + CoA in the cytosol. Acetyl-CoA:L-homoserine O-acetyltransferase (EC 2.3.1.31), encoded by kpul:GXN76_05830 or mez:Mtc_1597.
- L-Serine <=> Dehydroalanine + H2O in the cytosol. L-Serine hydro-lyase (deaminating) (EC 4.3.1.17), encoded by kpul:GXN76_13000 or kpul:GXN76_13005.
- Acetyl-CoA + L-Serine <=> CoA + O-Acetyl-L-serine in the cytosol. Serine Acetyltransferase (EC 2.3.1.30), encoded by kpul:GXN76_14970.

Subsystem: Cysteine and methionine metabolism